Fructose and mannose metabolism in Eikenella corrodens ATCC 23834
Subsystem of AGORA2 Eikenella corrodens ATCC 23834, a genome-scale metabolic model of Eikenella corrodens ATCC 23834, version 2.01. It holds 6 reactions and 7 genes.

- D-Fructose 1-phosphate <=> Dihydroxyacetone phosphate + D-Glyceraldehyde in the cytosol. D-Fructose 1-Phosphate D-Glyceraldehyde-3-Phosphate-Lyase (EC 4.1.2.13), encoded by g.2194.peg.195. Rhea 30854; KEGG R02568; MetaNetX MNXR99460.
- D-Mannose 1-phosphate <=> D-Mannose 6-phosphate in the cytosol. Phosphomannomutase (EC 5.4.2.8), encoded by g.2194.peg.859. Rhea 11143; KEGG R01818; MetaNetX MNXR101729.
- D-Mannose 6-phosphate <=> D-Fructose 6-phosphate in the cytosol. Mannose-6-Phosphate Isomerase (EC 5.3.1.8), encoded by g.2194.peg.357 or g.2194.peg.573. KEGG R01819; MetaNetX MNXR101382.
- D-Fructose 6-phosphate + UTP => D-Fructose 1,6-bisphosphate + H+ + UDP in the cytosol. UTP:D-Fructose-6-Phosphate 1-Phosphotransferase, encoded by g.2194.peg.1638. MetaNetX MNXR105312.
- D-glucose <=> D-Fructose in the cytosol. xylose isomerase (EC 5.3.1.5), encoded by g.2194.peg.1685. MetaNetX MNXR93649.
- ATP + D-Fructose => ADP + D-Fructose 6-phosphate + H+ in the cytosol. Hexokinase (D-Fructose:ATP) (EC 2.7.1.1, 2.7.1.4), encoded by g.2194.peg.275. KEGG R00867; MetaNetX MNXR100614.